Organism: Burkholderia paludis. Proteins placed by automatic annotation (unreviewed entries).

Sub-pathway: AMP from IMP
Step 1 of 2: adenylosuccinate synthase (EC 6.3.4.4). Genes: purA (BPA30113_05543, A0A6J5EU75), purA (BPA30113_05020, A0A6J5EVK8)
  IMP + L-aspartate + GTP = N(6)-(1,2-dicarboxyethyl)-AMP + GDP + phosphate + 2 H(+) [RHEA:15753]
Step 2 of 2: adenylosuccinate lyase (EC 4.3.2.2). Genes: BPA30113_03738 (A0A6J5E5K6)
  (2S)-2-[5-amino-1-(5-phospho-beta-D-ribosyl)imidazole-4-carboxamido]succinate = 5-amino-1-(5-phospho-beta-D-ribosyl)imidazole-4-carboxamide + fumarate [RHEA:23920]
  N(6)-(1,2-dicarboxyethyl)-AMP = fumarate + AMP [RHEA:16853]

Pathway: AMP biosynthesis via de novo pathway (purine metabolism) in Burkholderia paludis.
